Clostridia bacterium UC5.1-1D4 VE303-05

Carbohydrate-active enzymes of this genome, by CAZy family (locus or protein name [GenBank protein]).
Taxonomy ID: 1697784
Lineage: cellular organisms; Bacteria; Bacillati; Bacillota; Clostridia; unclassified Clostridia
Glycoside Hydrolases (GH) in 160 proteins; GlycosylTransferases (GT) in 36 proteins; Carbohydrate Esterases (CE) in 9 proteins; Carbohydrate-Binding Modules (CBM) in 24 proteins

GH1
  K5I22_17875 [UOX56557.1]
  K5I22_24015 [UOX57704.1]
GH2
  K5I22_17295 [UOX56444.1]
  K5I22_18980 [UOX56761.1]
  K5I22_08705 [UOX59895.1]
  K5I22_21665 [UOX57253.1]
  K5I22_21345 [UOX57190.1]
  K5I22_21045 (UidA) [UOX57131.1]
  K5I22_08925 [UOX59939.1]
  K5I22_26150 [UOX58105.1]
  K5I22_02920 [UOX58801.1]
  K5I22_21330 [UOX57187.1]
  K5I22_23605 [UOX57629.1]
  K5I22_15205 [UOX60919.1]
GH3
  K5I22_15760 [UOX56170.1]
  K5I22_17635 [UOX56509.1]
  K5I22_15595 (BglX) [UOX56138.1]
  K5I22_21360 [UOX57193.1]
  K5I22_22830 [UOX57478.1]
  K5I22_07460 [UOX59664.1]
  K5I22_26630 (BglX) [UOX58198.1]
  K5I22_18605 [UOX56697.1]
  K5I22_26815 [UOX58234.1]
  K5I22_23235 [UOX57557.1]
  K5I22_08185 [UOX59794.1]
GH4
  K5I22_15260 [UOX56072.1]
  K5I22_19725 [UOX56890.1]
  K5I22_11875 [UOX60500.1]
  K5I22_19785 [UOX56902.1]
  K5I22_21930 [UOX57305.1]
GH5
  K5I22_05365 [UOX59266.1]
GH8
  K5I22_07415 [UOX59655.1]
GH13
  K5I22_16255 [UOX56252.1]
  K5I22_02795 [UOX58777.1]
  K5I22_21715 [UOX57263.1]
  K5I22_22950 [UOX57502.1]
  K5I22_19915 [UOX56926.1]
  K5I22_20940 [UOX57111.1]
  K5I22_20015 [UOX56945.1]
  K5I22_26800 [UOX58231.1]
GH18
  K5I22_12170 [UOX60554.1]
GH20
  K5I22_01560 [UOX58544.1]
  K5I22_26625 [UOX58197.1]
GH23
  K5I22_13145 [UOX60740.1]
  K5I22_13415 [UOX60791.1]
  K5I22_01280 [UOX58489.1]
GH25+CBM50+CBM50+CBM50
  K5I22_15535 [UOX56127.1]
GH27
  K5I22_23630 [UOX57634.1]
GH29
  K5I22_18055 [UOX56592.1]
  K5I22_22235 [UOX57362.1]
  K5I22_12230 [UOX60566.1]
  K5I22_18890 [UOX56747.1]
GH30+GH43
  K5I22_01135 (fragment) [UOX58462.1]
GH31
  K5I22_17780 (YicI) [UOX56538.1]
  K5I22_14350 [UOX55899.1]
  K5I22_14355 [UOX55900.1]
  K5I22_14340 (YicI) [UOX55897.1]
  K5I22_15765 (YicI) [UOX56171.1]
  K5I22_15560 [UOX56132.1]
  K5I22_21760 [UOX57271.1]
  K5I22_23090 [UOX57528.1]
  K5I22_02800 [UOX58778.1]
  K5I22_18600 (YicI) [UOX56696.1]
  K5I22_21085 [UOX57139.1]
  K5I22_26530 (YicI) [UOX58179.1]
  K5I22_01210 [UOX58477.1]
GH32
  K5I22_17695 [UOX56521.1]
  K5I22_25615 [UOX58000.1]
  K5I22_26750 [UOX58221.1]
  K5I22_01040 [UOX58444.1]
GH35
  K5I22_13775 [UOX55790.1]
  K5I22_23555 [UOX57619.1]
GH36
  K5I22_13965 [UOX55826.1]
  K5I22_19950 [UOX56933.1]
  K5I22_19845 [UOX56913.1]
  K5I22_21595 [UOX57239.1]
GH38
  K5I22_15255 [UOX56071.1]
  K5I22_15085 [UOX56039.1]
  K5I22_15335 [UOX56087.1]
  K5I22_23855 [UOX57679.1]
  K5I22_23055 [UOX57521.1]
GH39
  K5I22_13725 [UOX55780.1]
GH42
  K5I22_16620 [UOX56320.1]
  K5I22_21540 [UOX57228.1]
  K5I22_23370 [UOX57583.1]
  K5I22_04810 [UOX59159.1]
  K5I22_26155 [UOX58106.1]
  K5I22_10975 [UOX60327.1]
GH43
  K5I22_15845 [UOX56187.1]
  K5I22_23610 [UOX57630.1]
GH43+CBM91
  K5I22_07400 [UOX59652.1]
  K5I22_23290 [UOX57568.1]
  K5I22_07410 [UOX59654.1]
  K5I22_12970 [UOX60707.1]
  K5I22_05375 [UOX59268.1]
GH51
  K5I22_15815 [UOX56181.1]
  K5I22_12965 [UOX60706.1]
  K5I22_00690 [UOX58381.1]
  K5I22_08980 [UOX59950.1]
  K5I22_18720 [UOX56716.1]
GH51+GH43
  K5I22_23615 [UOX57631.1]
GH53+CBM13
  K5I22_18975 [UOX56760.1]
GH65
  K5I22_20975 [UOX57118.1]
  K5I22_20895 [UOX57102.1]
  K5I22_20000 [UOX56942.1]
  K5I22_02785 [UOX58775.1]
GH67
  K5I22_23725 [UOX57653.1]
GH77
  K5I22_09940 (MalQ) [UOX60133.1]
  K5I22_26795 (MalQ) [UOX58230.1]
GH78
  K5I22_12315 [UOX60583.1]
GH88
  K5I22_18020 [UOX56585.1]
  K5I22_23620 [UOX57632.1]
GH93+CBM35+CBM13
  K5I22_18705 [UOX56714.1]
GH94
  K5I22_10550 [UOX60251.1]
GH105
  K5I22_23720 [UOX57652.1]
GH106
  K5I22_04800 [UOX59157.1]
  K5I22_21315 [UOX57184.1]
GH109
  K5I22_13700 [UOX55775.1]
GH112
  K5I22_10095 (GnpA) [UOX60163.1]
GH120
  K5I22_12565 [UOX60630.1]
  K5I22_01395 [UOX58512.1]
GH123
  K5I22_15240 [UOX56068.1]
  K5I22_16470 [UOX56290.1]
  K5I22_00915 [UOX58421.1]
GH125
  K5I22_15340 [UOX56088.1]
GH127
  K5I22_15835 [UOX56185.1]
  K5I22_23095 [UOX57529.1]
  K5I22_10670 [UOX60271.1]
  K5I22_23650 [UOX57638.1]
  K5I22_01660 [UOX58564.1]
GH136
  K5I22_17745 [UOX56531.1]
GH136+CBM32
  K5I22_23175 [UOX57545.1]
GH140
  K5I22_21350 [UOX57191.1]
GH142
  K5I22_24150 [UOX57731.1]
GH146
  K5I22_13900 [UOX55815.1]
  K5I22_01625 [UOX58557.1]
GH154
  K5I22_18045 [UOX56590.1]
  K5I22_23625 [UOX57633.1]
GH172
  K5I22_15470 [UOX56114.1]
  K5I22_17690 [UOX56520.1]
  K5I22_22190 [UOX57353.1]
  K5I22_21355 [UOX57192.1]
GH190
  K5I22_02930 (fragment) [UOX58803.1]
  K5I22_02695 (fragment) [UOX58762.1]
GHnc
  K5I22_00135 [UOX58287.1]
  K5I22_10780 [UOX60293.1]
  K5I22_22970 [UOX57506.1]
GT2
  K5I22_16810 [UOX56353.1]
  K5I22_16795 (fragment) [UOX56350.1]
  K5I22_16800 [UOX56351.1]
  K5I22_14310 [UOX55891.1]
  K5I22_00170 [UOX58293.1]
  K5I22_00115 [UOX58283.1]
  K5I22_03400 [UOX58891.1]
  K5I22_09625 [UOX60076.1]
  K5I22_00260 [UOX58311.1]
  K5I22_24420 [UOX57785.1]
  K5I22_00230 [UOX58305.1]
  K5I22_12440 [UOX60608.1]
  K5I22_00240 [UOX58307.1]
GT2+GT2
  K5I22_00235 [UOX58306.1]
  K5I22_00220 [UOX58303.1]
GT2+GT2+GT4
  K5I22_00205 [UOX58300.1]
GT4
  K5I22_15940 [UOX56201.1]
  K5I22_00340 [UOX58322.1]
  K5I22_02480 [UOX58722.1]
  K5I22_03365 [UOX58885.1]
  K5I22_02475 [UOX58721.1]
  K5I22_03360 [UOX60861.1]
  K5I22_03425 [UOX58896.1]
  K5I22_00250 [UOX58309.1]
GT5
  K5I22_01815 (GlgA) [UOX58595.1]
GT8
  K5I22_00145 [UOX58289.1]
GT28
  K5I22_22535 [UOX57420.1]
GT35
  K5I22_20990 [UOX57121.1]
GT51
  K5I22_25215 [UOX57937.1]
GT119
  K5I22_01505 [UOX58533.1]
  K5I22_00590 [UOX60975.1]
  K5I22_05720 [UOX59334.1]
  K5I22_04280 [UOX59059.1]
GTnc
  K5I22_14760 [UOX55976.1]
  K5I22_00165 [UOX60972.1]
CE4
  K5I22_23950 [UOX57691.1]
  K5I22_13635 [UOX60834.1]
  K5I22_19780 (PdaA) [UOX56901.1]
  K5I22_00890 [UOX58417.1]
  K5I22_23310 [UOX57572.1]
CE7
  K5I22_21340 [UOX57189.1]
  K5I22_12790 [UOX60672.1]
CE9
  K5I22_20070 (NagA) [UOX56956.1]
CE20
  K5I22_07455 [UOX59663.1]
CBM32+CBM32+CBM32+GH136
  K5I22_20905 [UOX57104.1]
CBM34+GH13
  K5I22_12065 [UOX60534.1]
CBM48+GH13
  K5I22_21720 (GlgB) [UOX57264.1]
  K5I22_02295 (GlgB) [UOX58687.1]
  K5I22_07980 (GlgX) [UOX59754.1]
  K5I22_10295 [UOX60203.1]
CBM50
  K5I22_16610 [UOX56318.1]
  K5I22_16290 [UOX56259.1]
  K5I22_05180 [UOX59229.1]
CBM50+CBM50+GH18
  K5I22_17750 [UOX56532.1]
CBM51+CBM51+GH98
  K5I22_18885 [UOX56746.1]
CBM61+GH53+CBM61
  K5I22_13770 [UOX55789.1]
CBM67+GH78
  K5I22_13960 [UOX55825.1]
CBMnc+GH78
  K5I22_07325 [UOX59638.1]